One subsystem of EMBL GEMs Borrelia mayonii MN14 1420, a genome-scale metabolic model of Borrelia mayonii MN14 1420: 6 reactions and 2 genes.
The model file names no subsystems; reactions are grouped by the subsystem or pathway that their identifiers have in BiGG, VMH, KEGG or MetaCyc, so a group may be only a fragment of its pathway.

reaction | equation | compartment | EC | gene rule | PMID
Dihydrofolate reductase | 7,8-Dihydrofolate + NADP+ ⇌ NADPH + Folate | cytosol | - | - | -
Formate-tetrahydrofolate ligase | ATP + Formate + 5,6,7,8-Tetrahydrofolate → 10-Formyltetrahydrofolate + ADP + Phosphate | cytosol | 6.3.4.3 | WP_075551761.1 | -
Methenyltetrahydrofolate cyclohydrolase | H2O + 5,10-Methenyltetrahydrofolate ⇌ 10-Formyltetrahydrofolate + H+ | cytosol | 3.5.4.9 | WP_075551761.1 | -
Methylenetetrahydrofolate dehydrogenase (NADP) | 5,10-Methylenetetrahydrofolate + NADP+ ⇌ 5,10-Methenyltetrahydrofolate + NADPH | cytosol | 1.5.1.5 | WP_075551761.1 | -
Tetrahydrofolate aminomethyltransferase | H2O + 5,10-Methenyltetrahydrofolate → 5-Formyltetrahydrofolate + H+ | cytosol | 2.1.2.10 | WP_075552262.1 | -
Aminomethyltransferase | 5-Formyltetrahydrofolate + H+ → H2O + 5,10-Methenyltetrahydrofolate | cytosol | 2.1.2.10 | - | -

Subsystem: Folate Metabolism